D-glucarate degradation in Bradyrhizobium valentinum

Class: Carbohydrate acid metabolism. Proteins placed by automatic annotation (unreviewed entries).

Sub-pathway: 2,5-dioxopentanoate from D-glucarate
Step 2 of 2: 5-dehydro-4-deoxyglucarate dehydratase (EC 4.2.1.41). Genes: CP49_02280 (A0A0R3KTZ1)
  5-dehydro-4-deoxy-D-glucarate + H(+) = 2,5-dioxopentanoate + CO2 + H2O [RHEA:24608]
